EMBL GEMs Vagococcus lutrae LBD1: Alternate Carbon Metabolism
Organism: Vagococcus lutrae LBD1
64 reactions and 54 genes.
The model file names no subsystems; reactions are grouped by the subsystem or pathway that their identifiers have in BiGG, VMH, KEGG or MetaCyc, so a group may be only a fragment of its pathway.

1. 2-dehydro-D-gluconate reductase (NADH)
   H+ + Nicotinamide adenine dinucleotide - reduced + 2-Dehydro-D-gluconate => D-Gluconate + Nicotinamide adenine dinucleotide  (cytosol)
   Genes: WP_023606408.1

2. 5-dehydro-D-gluconate reductase, EC 1.1.1.69
   5-Dehydro-D-gluconate + H+ + Nicotinamide adenine dinucleotide phosphate - reduced <=> D-Gluconate + Nicotinamide adenine dinucleotide phosphate  (cytosol)
   Genes: WP_023606920.1

3. Gluconokinase, EC 2.7.1.12
   ATP + D-Gluconate => 6-Phospho-D-gluconate + ADP + H+  (cytosol)
   Genes: WP_023606995.1

4. 2-dehydro-D-gluconate reductase (NADPH), EC 1.1.1.215
   H+ + Nicotinamide adenine dinucleotide phosphate - reduced + 2-Dehydro-D-gluconate => D-Gluconate + Nicotinamide adenine dinucleotide phosphate  (cytosol)
   Genes: WP_023606408.1

5. Arbutin 6-phosphate glucohydrolase, EC 3.2.1.86
   Arbutin 6-phosphate + H2O => D-Glucose 6-phosphate + Hydroquinone  (cytosol)
   Genes: WP_023605490.1 or WP_023605753.1 or WP_023606398.1

6. Phosphoglucomutase, EC 5.4.2.5
   D-Glucose 1-phosphate <=> D-Glucose 6-phosphate  (cytosol)
   Genes: glmM [WP_023605628_1] or WP_023606419.1

7. N-acetylmuramate 6-phosphate hydrolase, EC 4.2.1.126
   N-acetylmuramate 6-phosphate + H2O => N-Acetyl-D-glucosamine 6-phosphate + D-Lactate  (cytosol)
   Genes: WP_038100456.1

8. N-acetylglucosamine-6-phosphate deacetylase, EC 3.5.1.25
   N-Acetyl-D-glucosamine 6-phosphate + H2O => Acetate + D-Glucosamine 6-phosphate  (cytosol)
   Genes: WP_023606634.1

9. Glucosamine-6-phosphate deaminase, EC 3.5.99.6
   D-Glucosamine 6-phosphate + H2O => D-Fructose 6-phosphate + Ammonium  (cytosol)
   Genes: WP_023605382.1

10. D-fructose 6-phosphate phosphatase
   D-Fructose 6-phosphate + H2O => D-Fructose + Phosphate  (cytosol)
   Genes: WP_023605659.1 or M2919_RS06315 [WP_023605832_1]

11. Hexokinase (D-fructose:ATP), EC 2.7.1.4
   ATP + D-Fructose => ADP + D-Fructose 6-phosphate + H+  (cytosol)
   Genes: WP_023607018.1

12. Mannitol-1-phosphate 5-dehydrogenase, EC 1.1.1.17
   D-Mannitol 1-phosphate + Nicotinamide adenine dinucleotide <=> D-Fructose 6-phosphate + H+ + Nicotinamide adenine dinucleotide - reduced  (cytosol)
   Genes: WP_023606230.1

13. Mannose-6-phosphate isomerase, EC 5.3.1.8
   D-Mannose 6-phosphate <=> D-Fructose 6-phosphate  (cytosol)
   Genes: WP_023607017.1

14. N-acetylmannosamine 6-phosphate epimerase, EC 5.1.3.9
   N-Acetyl-D-mannosamine 6-phosphate <=> N-Acetyl-D-glucosamine 6-phosphate  (cytosol)
   Genes: WP_038100399.1

15. N-acetyl-D-mannosamine kinase, EC 2.7.1.60
   N-Acetyl-D-mannosamine + ATP => N-Acetyl-D-mannosamine 6-phosphate + ADP + H+  (cytosol)
   Genes: WP_023605701.1

16. L-fucose isomerase, EC 5.3.1.3
   D Arabinose <=> D-Ribulose  (cytosol)
   Genes: WP_023606725.1

17. L-arabinose isomerase, EC 5.3.1.4
   L-Arabinose <=> L-Ribulose  (cytosol)

18. L-ribulokinase (L-ribulose), EC 2.7.1.16
   ATP + L-Ribulose => ADP + H+ + L-Ribulose 5-phosphate  (cytosol)

19. L-ribulose-phosphate 4-epimerase, EC 5.1.3.4
   L-Ribulose 5-phosphate <=> D-Xylulose 5-phosphate  (cytosol)
   Genes: WP_023606156.1

20. Arginine deiminase, EC 3.5.3.6
   L-Arginine + H2O => L-Citrulline + Ammonium  (cytosol)
   Genes: WP_023606773.1

21. 6-phospho-beta-glucosidase
   H2O + 6pgg c => D-Glucose 6-phosphate + D-Glucose  (cytosol)
   Genes: WP_023605490.1 or WP_023606398.1

22. 2-dehydro-3-deoxygluconokinase, EC 2.7.1.45
   2-Dehydro-3-deoxy-D-gluconate + ATP => 2-Dehydro-3-deoxy-D-gluconate 6-phosphate + ADP + H+  (cytosol)
   Genes: WP_023606916.1

23. Deoxyribokinase, EC 2.7.1.15
   ATP + Deoxyribose => 2-Deoxy-D-ribose 5-phosphate + ADP + H+  (cytosol)
   Genes: WP_023605928.1

24. Deoxyribose-phosphate aldolase, EC 4.1.2.4
   2-Deoxy-D-ribose 5-phosphate => Acetaldehyde + Glyceraldehyde 3-phosphate  (cytosol)
   Genes: WP_023606795.1

25. Aldehyde dehydrogenase (acetaldehyde, NAD), EC 1.2.1.5
   Acetaldehyde + H2O + Nicotinamide adenine dinucleotide => Acetate + 2 H+ + Nicotinamide adenine dinucleotide - reduced  (cytosol)
   Genes: WP_023606703.1 and WP_084207149.1

26. Tagatose-bisphosphate aldolase, EC 4.1.2.40
   D-Tagatose 1,6-biphosphate <=> Dihydroxyacetone phosphate + Glyceraldehyde 3-phosphate  (cytosol)
   Genes: WP_023606438.1

27. Glycerol-3-phosphate dehydrogenase (NADP), EC 1.1.1.94
   Glycerol 3-phosphate + Nicotinamide adenine dinucleotide phosphate <=> Dihydroxyacetone phosphate + H+ + Nicotinamide adenine dinucleotide phosphate - reduced  (cytosol)
   Genes: WP_023605698.1

28. Phosphopentomutase 2 (deoxyribose), EC 5.4.2.7
   2-Deoxy-D-ribose 1-phosphate <=> 2-Deoxy-D-ribose 5-phosphate  (cytosol)
   Genes: WP_023606950.1

29. Beta-fructofuranosidase, EC 3.2.1.26
   H2O + Sucrose 6-phosphate => D-Fructose + D-Glucose 6-phosphate  (cytosol)
   Genes: WP_084207172.1

30. Fructose-1-phosphate kinase, EC 2.7.1.56
   ATP + D-Fructose 1-phosphate => ADP + D-Fructose 1,6-bisphosphate + H+  (cytosol)
   Genes: WP_023606729.1

31. A-galactosidase (melibiose), EC 3.2.1.22
   H2O + Melibiose => D-Galactose + D-Glucose  (cytosol)

32. Galactokinase, EC 2.7.1.6
   ATP + D-Galactose <=> ADP + Alpha-D-Galactose 1-phosphate + H+  (cytosol)
   Genes: WP_023605381.1

33. UDPglucose--hexose-1-phosphate uridylyltransferase, EC 2.7.7.12
   Alpha-D-Galactose 1-phosphate + UDPglucose <=> D-Glucose 1-phosphate + UDPgalactose  (cytosol)

34. UDPglucose 4-epimerase, EC 5.1.3.2
   UDPglucose <=> UDPgalactose  (cytosol)
   Genes: WP_023605380.1 or WP_023605959.1 or WP_023605972.1

35. 3-hydroxyadipyl-CoA dehydrogenase (NAD+), EC 1.1.1.35
   (3S)-3-Hydroxyadipyl-CoA + Nicotinamide adenine dinucleotide <=> H+ + Nicotinamide adenine dinucleotide - reduced + 3-Oxoadipyl-CoA  (cytosol)

36. Hydroxypyruvate reductase (NADH), EC 1.1.1.81
   H+ + Hydroxypyruvate + Nicotinamide adenine dinucleotide - reduced => (R)-Glycerate + Nicotinamide adenine dinucleotide  (cytosol)
   Genes: WP_023606408.1

37. Hydroxypyruvate reductase (NADPH), EC 1.1.1.81
   H+ + Hydroxypyruvate + Nicotinamide adenine dinucleotide phosphate - reduced => (R)-Glycerate + Nicotinamide adenine dinucleotide phosphate  (cytosol)
   Genes: WP_023606408.1

38. Ketoinositol reductase
   Myo-Inositol + Nicotinamide adenine dinucleotide phosphate <=> H+ + Nicotinamide adenine dinucleotide phosphate - reduced + 2-Inosose  (cytosol)
   Genes: WP_023606649.1 or WP_023606889.1

39. Lacaldehyde reductase (S-propane-1,2-diol forming), EC 1.1.1.77
   H+ + L-Lactaldehyde + Nicotinamide adenine dinucleotide - reduced <=> (S)-Propane-1,2-diol + Nicotinamide adenine dinucleotide  (cytosol)
   Genes: WP_023606283.1

40. Maltodextrin glucosidase (maltoheptaose), EC 3.2.1.20
   H2O + Maltoheptaose => D-Glucose + Maltohexaose  (cytosol)
   Genes: WP_023606189.1 or WP_023606208.1

41. Maltodextrin glucosidase (maltohexaose), EC 3.2.1.20
   H2O + Maltohexaose => D-Glucose + Maltopentaose  (cytosol)
   Genes: WP_023606189.1 or WP_023606208.1

42. Maltodextrin glucosidase (maltopentaose), EC 3.2.1.74
   H2O + Maltopentaose => D-Glucose + Maltotetraose  (cytosol)
   Genes: WP_023606189.1 or WP_023606208.1

43. Maltodextrin glucosidase (maltotetraose)
   H2O + Maltotetraose => D-Glucose + Maltotriose  (cytosol)
   Genes: WP_023606189.1 or WP_023606208.1

44. Maltodextrin glucosidase (maltotriose), EC 3.2.1.20
   H2O + Maltotriose => D-Glucose + Maltose  (cytosol)
   Genes: WP_023606189.1 or WP_023606208.1

45. 2-Oxobutanoate formate lyase, EC 2.3.1.54
   2-Oxobutanoate + Coenzyme A => Formate + Propanoyl-CoA  (cytosol)
   Genes: WP_023605568.1 or (pflA [WP_023605567_1] and WP_023605568.1) or (WP_023606056.1 and WP_023606058.1)

46. Pyruvate synthase
   2-Oxobutanoate + Coenzyme A + Ferredoxin (oxidized form 4:2) <=> CO2 + H+ + Propanoyl-CoA + Ferredoxin (reduced form 4:2)  (cytosol)

47. 4-methyl-2-oxopentaoate dehydrogenase (ferredoxin)
   4-Methyl-2-oxopentanoate + Coenzyme A + Ferredoxin (oxidized form 4:2) <=> CO2 + H+ + Isovaleryl-CoA + Ferredoxin (reduced form 4:2)  (cytosol)

48. 3-methyl-2-oxopentanoate dehydrogenase (ferredoxin)
   (S)-3-Methyl-2-oxopentanoate + Coenzyme A + Ferredoxin (oxidized form 4:2) <=> CO2 + H+ + 2-Methylbutanoyl-CoA + Ferredoxin (reduced form 4:2)  (cytosol)

49. Phosphate acetyltransferase, EC 2.3.1.8
   Phosphate + Propanoyl-CoA => Coenzyme A + Propanoyl phosphate  (cytosol)
   Genes: WP_023605833.1

50. Propionate kinase, EC 2.7.2.15
   ADP + Propanoyl phosphate <=> ATP + Propionate (n-C3:0)  (cytosol)
   Genes: WP_023606279.1 or WP_023606618.1

51. Acetate-CoA ligase (ADP-forming), EC 6.2.1.13
   ATP + Coenzyme A + Propionate (n-C3:0) => ADP + Phosphate + Propanoyl-CoA  (cytosol)

52. Phosphofructokinase, EC 2.7.1.56
   ATP + D-Tagatose 6-phosphate => ADP + H+ + D-Tagatose 1,6-biphosphate  (cytosol)
   Genes: WP_023605757.1 or WP_023606439.1

53. Phosphoglycolate phosphatase, EC 3.1.3.18
   2-Phosphoglycolate + H2O => Glycolate + Phosphate  (cytosol)
   Genes: WP_023605699.1 or WP_023606419.1

54. Phosphomannomutase, EC 5.4.2.8
   D-Mannose 1-phosphate <=> D-Mannose 6-phosphate  (cytosol)
   Genes: WP_023605919.1

55. Mannose 6-phosphate phosphatase
   H2O + D-Mannose 6-phosphate => D-Mannose + Phosphate  (cytosol)
   Genes: WP_023605659.1 or M2919_RS06315 [WP_023605832_1]

56. Hexokinase (D-mannose:ATP), EC 2.7.1.7
   ATP + D-Mannose => ADP + H+ + D-Mannose 6-phosphate  (cytosol)

57. Phosphopentomutase, EC 5.4.2, 5.4.2.2, 5.4.2.7
   Alpha-D-Ribose 1-phosphate <=> Alpha-D-Ribose 5-phosphate  (cytosol)
   Genes: WP_023606950.1

58. Ribose 5-phosphate phosphatase
   H2O + Alpha-D-Ribose 5-phosphate => Phosphate + D-Ribose  (cytosol)
   Genes: WP_023605659.1 or M2919_RS06315 [WP_023605832_1]

59. Ribokinase, EC 2.7.1.15
   ATP + D-Ribose => ADP + H+ + Alpha-D-Ribose 5-phosphate  (cytosol)
   Genes: WP_023605928.1

60. Sucrose hydrolyzing enzyme, EC 3.2.1.48
   H2O + Sucrose => D-Fructose + D-Glucose  (cytosol)
   Genes: WP_023606208.1 or WP_084207172.1

61. Trehalose-6-phosphate hydrolase, EC 3.2.1.93
   H2O + Alpha,alpha'-Trehalose 6-phosphate => D-Glucose 6-phosphate + D-Glucose  (cytosol)
   Genes: WP_023606573.1

62. Glycerol-3-phosphatase, EC 3.1.3.21
   Glycerol 3-phosphate + H2O => Glycerol + Phosphate  (cytosol)
   Genes: WP_023605659.1 or M2919_RS06315 [WP_023605832_1]

63. Glycerol dehydrogenase, EC 1.1.1.6
   Glycerol + Nicotinamide adenine dinucleotide => Dihydroxyacetone + H+ + Nicotinamide adenine dinucleotide - reduced  (cytosol)
   Genes: WP_023606802.1

64. Glycerol kinase, EC 2.7.1.30
   ATP + Glycerol => ADP + Glycerol 3-phosphate + H+  (cytosol)
   Genes: WP_023606791.1

Genes: WP_023606408.1, WP_023606920.1, WP_023605490.1, WP_023605753.1, WP_023606398.1, WP_038100456.1, WP_023606634.1, WP_023606703.1, WP_084207149.1, WP_038100399.1, WP_023605701.1, WP_023606725.1, WP_023606773.1, WP_023606916.1, WP_023605928.1, WP_023606795.1, WP_023605659.1, M2919_RS06315, WP_084207172.1, WP_023606729.1, WP_023605698.1, WP_023605382.1, WP_023605381.1, WP_023606802.1, WP_023606791.1, WP_023606995.1, WP_023607018.1, WP_023606649.1, WP_023606889.1, WP_023606283.1, WP_023606230.1, WP_023607017.1, WP_023606189.1, WP_023606208.1, WP_023605568.1, pflA, WP_023606056.1, WP_023606058.1, WP_023605757.1, WP_023606439.1, WP_023605699.1, WP_023606419.1, glmM, WP_023605919.1, WP_023606279.1, WP_023606618.1, WP_023606950.1, WP_023605833.1, WP_023606156.1, WP_023606438.1, WP_023606573.1, WP_023605380.1, WP_023605959.1, WP_023605972.1